Gut microbiome atlas model msp_1082: Sphingolipid metabolism
Organism: unclassified Clostridiales 1 (metagenomic species pangenome msp_1082)
4 reactions.
The model file names no subsystems; reactions are grouped by the subsystem or pathway that their identifiers have in BiGG, VMH, KEGG or MetaCyc, so a group may be only a fragment of its pathway.

1. beta-D-Galactosyl-1,4-beta-D-glucosylceramide galactohydrolase, EC 3.2.1.23
   H2O + LacCer → beta D-Galactose + Glucocerebroside  (cytosol)

2. Acylneuraminyl hydrolase, EC 3.2.1.18
   H2O + GM4 → Neu5Ac + Cerebroside  (cytosol)

3. beta-D-Galactosyl-1,4-beta-D-glucosylceramide galactohydrolase, EC 3.2.1.23
   H2O + LacCer → Galactose + Glucocerebroside  (cytosol)

4. Digalactosylceramide galactohydrolase, EC 3.2.1.22
   H2O + Digalactosylceramide → Galactose + Cerebroside  (cytosol)